Toluene degradation - Methylobacterium currus
KEGG pathway mee00623
Organism: Methylobacterium currus (Prokaryotes > Bacteria > Alphaproteobacteria > Methylobacterium)
Genes are placed on KEGG's reference pathway by orthology. The organism may not use every step.
Class: Metabolism > Xenobiotics biodegradation and metabolism

[Reactions]
- 4-Methylcatechol => 3-Methyl-cis,cis-hexadienedioate. 4-Methylcatechol + Oxygen <=> 3-Methyl-cis,cis-hexadienedioate (R05299, EC 1.13.11.1). Catalysed by catechol 1,2-dioxygenase: catA (DA075_16965).
- 3-Methyl-cis,cis-hexadienedioate => 4-Methylmuconolactone. 4-Methylmuconolactone <=> 3-Methyl-cis,cis-hexadienedioate (R05300, EC 5.5.1.1). Catalysed by muconate cycloisomerase: DA075_02810, DA075_16960.
- 3-Methyl-cis,cis-hexadienedioate <=> 3-Methylmuconolactone (R09229, EC 5.5.1.1). Catalysed by muconate cycloisomerase: DA075_02810, DA075_16960.
- 3-Chloro-2-methyldienelactone => 3-Chloro-2-methylmaleylacetate. 3-Chloro-2-methyldienelactone + H2O <=> 3-Chloro-2-methylmaleylacetate (R09220, EC 3.1.1.45). Catalysed by carboxymethylenebutenolidase: DA075_09220.
- 2-Chloro-5-methyl-cis-dienelactone => 2-Chloro-5-methylmaleylacetate. 2-Chloro-5-methyl-cis-dienelactone + H2O <=> 2-Chloro-5-methylmaleylacetate (R09222, EC 3.1.1.45). Catalysed by carboxymethylenebutenolidase: DA075_09220.
